Tricarboxylic acid cycle in Blastomonas ursincola

Class: Carbohydrate metabolism. Proteins placed by automatic annotation (unreviewed entries).

Sub-pathway: isocitrate from oxaloacetate
Step 1 of 2: citrate synthase (unknown stereospecificity) (EC 2.3.3.16); citrate (Si)-synthase (EC 2.3.3.1). Genes: FG486_14060 (A0A7V8RFE6)
  oxaloacetate + acetyl-CoA + H2O = citrate + CoA + H(+) [RHEA:16845]
Step 2 of 2: aconitate hydratase (EC 4.2.1.3); 2-methylisocitrate dehydratase (EC 4.2.1.99). Genes: acnA (FG486_06965, A0A7V8RCU4)
  citrate = D-threo-isocitrate [RHEA:10336]
  (2S,3R)-3-hydroxybutane-1,2,3-tricarboxylate = 2-methyl-cis-aconitate + H2O [RHEA:17941]

Sub-pathway: succinate from succinyl-CoA (ligase route)
Step 1 of 1: succinate--CoA ligase (ADP-forming) (EC 6.2.1.5); succinate--CoA ligase (GDP-forming) (EC 6.2.1.4). Genes: sucD (FG486_01345, A0A7V8U6W4)
  succinate + ATP + CoA = succinyl-CoA + ADP + phosphate [RHEA:17661]
  GTP + succinate + CoA = succinyl-CoA + GDP + phosphate [RHEA:22120]
Step 1 of 1: succinate--CoA ligase (ADP-forming) (EC 6.2.1.5); succinate--CoA ligase (GDP-forming) (EC 6.2.1.4); malate--CoA ligase (EC 6.2.1.9). Genes: sucC (FG486_01405, A0A7V8RAP2)
  succinate + ATP + CoA = succinyl-CoA + ADP + phosphate [RHEA:17661]
  GTP + succinate + CoA = succinyl-CoA + GDP + phosphate [RHEA:22120]
  (S)-malate + ATP + CoA = (S)-malyl-CoA + ADP + phosphate [RHEA:26193]

Sub-pathway: fumarate from succinate (eukaryal route)
Step 1 of 1: succinate dehydrogenase (EC 1.3.5.1). Genes: FG486_03665 (A0A7V8RBI4), FG486_08925 (A0A7V8RDW1)
  a quinone + succinate = fumarate + a quinol [RHEA:40523]

Sub-pathway: (S)-malate from fumarate
Step 1 of 1: fumarate hydratase (EC 4.2.1.2). Genes: fumC (FG486_16100, A0A7V8RG67)
  (S)-malate = fumarate + H2O [RHEA:12460]

Not placed at a step:
Other members. Genes: sdhD (FG486_08920, A0A7V8RDL9), FG486_12495 (A0A7V8RET8)
